L-tryptophan biosynthesis in Pseudomonas batumici

Class: Amino-acid biosynthesis. Proteins placed by automatic annotation (unreviewed entries).

Sub-pathway: L-tryptophan from chorismate
Step 3 of 5: phosphoribosylanthranilate isomerase (EC 5.3.1.24). Genes: trpF (UCMB321_0345, A0A0C2F4I6)
  N-(5-phospho-beta-D-ribosyl)anthranilate = 1-(2-carboxyphenylamino)-1-deoxy-D-ribulose 5-phosphate [RHEA:21540]
Step 5 of 5: tryptophan synthase (EC 4.2.1.20). Genes: trpA (UCMB321_0076, A0A0C2F5A5), trpB (UCMB321_0075, A0A0C2IMI5)
  (1S,2R)-1-C-(indol-3-yl)glycerol 3-phosphate + L-serine = D-glyceraldehyde 3-phosphate + L-tryptophan + H2O [RHEA:10532]
